MapMan bin: Nucleotide metabolism > deoxynucleotides > salvage pathway > nucleoside diphosphate kinase
Species: Vaccinium macrocarpon
Database: MapMan bin assignment (PLAZA 5.0)
Identifier: 6.3.2.4
Parent bin: Nucleotide metabolism > deoxynucleotides > salvage pathway

Genes assigned to this bin (6):
- vmacro11351
- vmacro13894
- vmacro16657
- vmacro23157
- vmacro21068
- vmacro16710
